One carbon pool by folate - Hydrogenobaculum sp. Y04AAS1
KEGG pathway hya00670
Organism: Hydrogenobaculum sp. Y04AAS1 (Prokaryotes > Bacteria > Aquificota > Hydrogenobaculum)
Derived from the reference map by orthology, which does not show that the pathway is active here.
Class: Metabolism > Metabolism of cofactors and vitamins

C1-unit interconversion, prokaryotes (module M00140, partly present)
(1) Tetrahydrofolate <=> 5,10-Methylenetetrahydrofolate. 5,10-Methylenetetrahydrofolate + Glycine + H2O <=> Tetrahydrofolate + L-Serine (R00945, EC 2.1.2.1). Catalysed by glycine hydroxymethyltransferase: HY04AAS1_0499.
(2) 5,10-Methylenetetrahydrofolate <=> 5,10-Methenyltetrahydrofolate. 5,10-Methylenetetrahydrofolate + NADP+ <=> 5,10-Methenyltetrahydrofolate + NADPH (R01220, EC 1.5.1.5). Catalysed by methylenetetrahydrofolate dehydrogenase (NADP+) / methenyltetrahydrofolate cyclohydrolase: HY04AAS1_0893.
(3) 5,10-Methenyltetrahydrofolate <=> 10-Formyltetrahydrofolate. 5,10-Methenyltetrahydrofolate + H2O <=> 10-Formyltetrahydrofolate + H+ (R01655, EC 3.5.4.9). Catalysed by methylenetetrahydrofolate dehydrogenase (NADP+) / methenyltetrahydrofolate cyclohydrolase: HY04AAS1_0893.
(4) 10-Formyltetrahydrofolate <=> Tetrahydrofolate. Reaction R00943. No gene is listed for this step.

Methionine degradation (module M00035, partly present)
(1) L-Methionine => S-Adenosyl-L-methionine. Orthophosphate + Diphosphate + S-Adenosyl-L-methionine <=> ATP + L-Methionine + H2O (R00177, EC 2.5.1.6). Catalysed by S-adenosylmethionine synthetase: HY04AAS1_0161, HY04AAS1_0745.
(2) S-Adenosyl-L-methionine => S-Adenosyl-L-homocysteine. Reaction R04858. No gene is listed for this step.
(3) S-Adenosyl-L-homocysteine => L-Homocysteine. S-Adenosyl-L-homocysteine + H2O <=> Adenosine + L-Homocysteine (R00192, EC 3.13.2.1). Catalysed by adenosylhomocysteinase: HY04AAS1_0524.
(4) L-Serine + L-Homocysteine => L-Cystathionine. Reaction R01290. No gene is listed for this step.

Further reactions
  5,10-Methylenetetrahydrofolate <=> Tetrahydrofolate. 5,10-Methylenetetrahydrofolate + dUMP + NADPH + H+ <=> Tetrahydrofolate + dTMP + NADP+ (R06613, EC 2.1.1.148). Catalysed by thymidylate synthase (FAD): HY04AAS1_0508.
  5,10-Methylenetetrahydrofolate => 5-Methyltetrahydrofolate. 5-Methyltetrahydrofolate + NAD+ <=> 5,10-Methylenetetrahydrofolate + NADH + H+ (R07168, EC 1.5.1.54). Catalysed by methylenetetrahydrofolate reductase (NADH): HY04AAS1_1567.
  Folinic acid => 5,10-Methenyltetrahydrofolate. ATP + Folinic acid + H+ <=> ADP + Orthophosphate + 5,10-Methenyltetrahydrofolate (R02301, EC 6.3.3.2). Catalysed by 5-formyltetrahydrofolate cyclo-ligase: HY04AAS1_0874.
  5,10-Methenyltetrahydrofolate => Tetrahydrofolate. 5'-Phosphoribosylglycinamide + 5,10-Methenyltetrahydrofolate + H2O <=> 5'-Phosphoribosyl-N-formylglycinamide + Tetrahydrofolate (R04326, EC 2.1.2.2). Catalysed by phosphoribosylglycinamide formyltransferase 1: HY04AAS1_1259.
  10-Formyltetrahydrofolate <=> Tetrahydrofolate. 10-Formyltetrahydrofolate + 5'-Phosphoribosylglycinamide <=> Tetrahydrofolate + 5'-Phosphoribosyl-N-formylglycinamide (R04325, EC 2.1.2.2). Catalysed by phosphoribosylglycinamide formyltransferase 1: HY04AAS1_1259.
  10-Formyltetrahydrofolate <=> Tetrahydrofolate. 10-Formyltetrahydrofolate + 1-(5'-Phosphoribosyl)-5-amino-4-imidazolecarboxamide <=> Tetrahydrofolate + 1-(5'-Phosphoribosyl)-5-formamido-4-imidazolecarboxamide (R04560, EC 2.1.2.3). Catalysed by phosphoribosylaminoimidazolecarboxamide formyltransferase / IMP cyclohydrolase: HY04AAS1_0090.

Other genes on the map
  HY04AAS1_0328: pyridine nucleotide-disulphide oxidoreductase dimerisation region [K00382; EC 1.8.1.4]
  HY04AAS1_1240: FAD-dependent pyridine nucleotide-disulphide oxidoreductase [K00382; EC 1.8.1.4]
  HY04AAS1_1073: glycine cleavage H-protein [K02437]
  HY04AAS1_1076: glycine cleavage H-protein [K02437]
  HY04AAS1_1363: glycine cleavage H-protein [K02437]
